ovarian dysgenesis 6
Mus musculus, Rat Genome Database disease ontology annotations

A 46 XX gonadal dysgenesis that has material basis in homozygous mutation in the NUP107 gene on chromosome 12q15.

Identifier: DOID:0080498
Synonyms: ODG6
Parent terms: is a autosomal recessive disease; is a 46 XX gonadal dysgenesis
Evidence codes: ISO sequence orthology

Genes annotated directly (1):
- Nup107 (nucleoporin 107): ISO from OMIM; ISO from ClinVar PMID:25741868
